DNA replication in Chryseobacterium lacus

Class: Genetic information processing. Proteins placed by automatic annotation (unreviewed entries).

Other members. Genes: DQ356_00685 (A0A368N2P5)
